Organism: Homo sapiens
Evidence: text mining, prediction, high-throughput screens or automatic expansion of pathway diagrams; not curated as such by hand

Text-mined or predicted regulation:
1. Transcription factors without a cited paper, each regulates transcription of [this gene product]: ATF4 [ReMap, DoRothEA confidence D]; CEBPA, CTCF, EGR1, FOS, FOXA1, GATA2, GATA3, HNF4A, PRDM14, STAT1 [PAZAR, DoRothEA confidence D]; E2F4 [HOCOMOCO, PAZAR, DoRothEA confidence C]; MAX, SPI1, USF1 [ENCODE-distal]

Target: GLDC
Identifier: P23378
Protein name: Glycine dehydrogenase (decarboxylating), mitochondrial